Selenocysteinyl-tRNA(Sec) biosynthesis in Aminipila terrae

Class: Aminoacyl-tRNA biosynthesis. Proteins placed by automatic annotation (unreviewed entries).

Sub-pathway: L-seryl-tRNA(Sec) from L-serine and tRNA(Sec)
Step 1 of 1: serine--tRNA ligase (EC 6.1.1.11). Genes: serS (Ami3637_08080, A0A6P1MMX6)
  tRNA(Sec) + L-serine + ATP = L-seryl-tRNA(Sec) + AMP + diphosphate + H(+) [RHEA:42580]
  tRNA(Ser) + L-serine + ATP = L-seryl-tRNA(Ser) + AMP + diphosphate + H(+) [RHEA:12292]
